Galactose metabolism in Streptomyces liangshanensis

Class: Carbohydrate metabolism. Proteins placed by automatic annotation (unreviewed entries).

Member: galactokinase (EC 2.7.1.6). Genes: galK (HA039_20895, A0A6G9H1L4)
  alpha-D-galactose + ATP = alpha-D-galactose 1-phosphate + ADP + H(+) [RHEA:13553]
Member: UDP-glucose--hexose-1-phosphate uridylyltransferase (EC 2.7.7.12). Genes: galT (HA039_20885, A0A6G9H1U1)
  alpha-D-galactose 1-phosphate + UDP-alpha-D-glucose = alpha-D-glucose 1-phosphate + UDP-alpha-D-galactose [RHEA:13989]
Member: UDP-glucose 4-epimerase (EC 5.1.3.2). Genes: galE (HA039_04350, A0A6G9GUC6), galE (HA039_20890, A0A6G9H2I7)
  UDP-alpha-D-glucose = UDP-alpha-D-galactose [RHEA:22168]
